Organism: Caldibacillus thermoamylovorans. Proteins placed by automatic annotation (unreviewed entries).

Sub-pathway: cob(II)yrinate a,c-diamide from sirohydrochlorin (anaerobic route)
Step 10 of 10: cobyrinate a,c-diamide synthase (glutamine-hydrolyzing) (EC 6.3.5.11). Genes: cobB1 (BT1A1_0978, A0A090IZ36)
  cob(II)yrinate + 2 L-glutamine + 2 ATP + 2 H2O = cob(II)yrinate a,c diamide + 2 L-glutamate + 2 ADP + 2 phosphate + 2 H(+) [RHEA:26289]

Sub-pathway: adenosylcobalamin from cob(II)yrinate a,c-diamide
Step 2 of 7: corrinoid adenosyltransferase (EC 2.5.1.17). Genes: BT1A1_1009 (A0A090IS30), yvqK (BT1A1_2791, A0A090KV24)
  2 cob(II)yrinate a,c diamide + reduced [electron-transfer flavoprotein] + 2 ATP = 2 adenosylcob(III)yrinate a,c-diamide + 2 triphosphate + oxidized [electron-transfer flavoprotein] + 3 H(+) [RHEA:11528]
  2 cob(II)alamin + reduced [electron-transfer flavoprotein] + 2 ATP = 2 adenosylcob(III)alamin + 2 triphosphate + oxidized [electron-transfer flavoprotein] + 3 H(+) [RHEA:28671]
Step 5 of 7: adenosylcobinamide-phosphate guanylyltransferase (EC 2.7.7.62); adenosylcobinamide kinase (EC 2.7.1.156). Genes: BT1A1_2795 (A0A090J1Q8)
  adenosylcob(III)inamide phosphate + GTP + H(+) = adenosylcob(III)inamide-GDP + diphosphate [RHEA:22712]
  adenosylcob(III)inamide + ATP = adenosylcob(III)inamide phosphate + ADP + H(+) [RHEA:15769]
  adenosylcob(III)inamide + GTP = adenosylcob(III)inamide phosphate + GDP + H(+) [RHEA:15765]
Step 7 of 7: adenosylcobinamide-GDP ribazoletransferase (EC 2.7.8.26). Genes: cobS (BT1A1_2794, A0A090IXX9)
  alpha-ribazole 5'-phosphate + adenosylcob(III)inamide-GDP = adenosylcob(III)alamin 5'-phosphate + GMP + H(+) [RHEA:23560]
  alpha-ribazole + adenosylcob(III)inamide-GDP = adenosylcob(III)alamin + GMP + H(+) [RHEA:16049]

Not placed at a step:
Member: threonine-phosphate decarboxylase (EC 4.1.1.81). Genes: BT1A1_2796 (A0A090KV28)
  O-phospho-L-threonine + H(+) = (R)-1-aminopropan-2-yl phosphate + CO2 [RHEA:11492]
Other members. Genes: BT1A1_2792 (A0A090J3Y0), cobD (BT1A1_2797, A0A090J3Y4)

Pathway: adenosylcobalamin biosynthesis (cofactor biosynthesis) in Caldibacillus thermoamylovorans.
